Propanoate metabolism - Plasmodium brasilianum
KEGG pathway pbrs00640
Organism: Plasmodium brasilianum (Eukaryotes > Protists > Alveolates > Apicomplexans)
Derived from the reference map by orthology, which does not show that the pathway is active here.
Class: Metabolism > Carbohydrate metabolism

[Reactions]
  3-Hydroxypropionyl-CoA => 3-Hydroxypropanoate. 3-Hydroxypropanoate + CoA <=> 3-Hydroxypropionyl-CoA + H2O (R03158, EC 3.1.2.4). Catalysed by 3-hydroxyisobutyryl-CoA hydrolase: MKS88_005790 (92373877).
  Propanoyl-CoA <=> Propionyladenylate. Propionyladenylate + CoA <=> AMP + Propanoyl-CoA (R00926, EC 6.2.1.1). Catalysed by acetyl-CoA synthetase: MKS88_003695 (92371782).
  Propionyladenylate <=> Propanoate. ATP + Propanoate <=> Diphosphate + Propionyladenylate (R01354, EC 6.2.1.1). Catalysed by acetyl-CoA synthetase: MKS88_003695.
  Thiamin diphosphate + 2-Oxobutanoate => 2-(alpha-Hydroxypropyl)thiamine diphosphate. 2-Oxobutanoate + Thiamin diphosphate <=> 2-(alpha-Hydroxypropyl)thiamine diphosphate + CO2 (R10996, EC 1.2.4.4). Catalysed by 2-oxoisovalerate dehydrogenase E1 component subunit alpha: MKS88_005368 (92373455); 2-oxoisovalerate dehydrogenase E1 component subunit beta: MKS88_001675 (92369763).
  2-(alpha-Hydroxypropyl)thiamine diphosphate + Enzyme N6-(lipoyl)lysine <=> Enzyme N6-(S-propyldihydrolipoyl)lysine + Thiamin diphosphate (R10997, EC 1.2.4.4). Catalysed by 2-oxoisovalerate dehydrogenase E1 component subunit alpha: MKS88_005368; 2-oxoisovalerate dehydrogenase E1 component subunit beta: MKS88_001675.
  Enzyme N6-(S-propyldihydrolipoyl)lysine => Enzyme N6-(dihydrolipoyl)lysine + Propanoyl-CoA. Propanoyl-CoA + Enzyme N6-(dihydrolipoyl)lysine <=> CoA + Enzyme N6-(S-propyldihydrolipoyl)lysine (R10998, EC 2.3.1.168). Catalysed by 2-oxoisovalerate dehydrogenase E2 component (dihydrolipoyl transacylase): MKS88_002555 (92370643).
  Enzyme N6-(dihydrolipoyl)lysine => Enzyme N6-(lipoyl)lysine. Enzyme N6-(dihydrolipoyl)lysine + NAD+ <=> Enzyme N6-(lipoyl)lysine + NADH + H+ (R07618, EC 1.8.1.4). Catalysed by dihydrolipoyl dehydrogenase: MKS88_001440 (92369528), MKS88_005712 (92373799).
  Succinate <=> Succinyl-CoA. GTP + Succinate + CoA <=> GDP + Orthophosphate + Succinyl-CoA (R00432, EC 6.2.1.4). Catalysed by succinyl-CoA synthetase alpha subunit: MKS88_002690 (92370778); succinyl-CoA synthetase beta subunit: MKS88_004922 (92373009).
